EMBL GEMs Marinobacter subterrani JG233: Glycolysis / Gluconeogenesis
Organism: Marinobacter subterrani JG233
17 reactions and 24 genes.
The model file names no subsystems; reactions are grouped by the subsystem or pathway that their identifiers have in BiGG, VMH, KEGG or MetaCyc, so a group may be only a fragment of its pathway.

1. Enolase (ENO), EC 4.2.1.11
   D-Glycerate 2-phosphate <=> H2O + Phosphoenolpyruvate  (cytosol)
   Genes: WP_048494218.1 or WP_048494958.1

2. Pyruvate kinase (PYK), EC 2.7.1.40
   ADP + H+ + Phosphoenolpyruvate => ATP + Pyruvate  (cytosol)
   Genes: WP_048494976.1 or WP_048495014.1

3. L-lactate dehydrogenase (LDH_L), EC 1.1.1.27
   L-Lactate + Nicotinamide adenine dinucleotide <=> H+ + Nicotinamide adenine dinucleotide - reduced + Pyruvate  (cytosol)

4. Pyruvate dehydrogenase (PDH), EC 2.3.1.12
   Coenzyme A + Nicotinamide adenine dinucleotide + Pyruvate => Acetyl-CoA + CO2 + Nicotinamide adenine dinucleotide - reduced  (cytosol)
   Genes: WP_048494478.1 and WP_048496175.1 and WP_048496326.1

5. Pyruvate-ferredoxin oxidoreductase (POR_syn), EC 1.2.7.1, 1.2.7.11
   Coenzyme A + Pyruvate + 2 Oxidized ferredoxin => Acetyl-CoA + CO2 + H+ + 2 Reduced ferredoxin  (cytosol)
   Genes: WP_048496616.1

6. Phosphoenolpyruvate synthase (PPS), EC 2.7.9.2
   ATP + H2O + Pyruvate => AMP + 2 H+ + Phosphoenolpyruvate + Phosphate  (cytosol)
   Genes: WP_048495031.1

7. Fructose-bisphosphate aldolase (FBA), EC 4.1.2.13
   D-Fructose 1,6-bisphosphate <=> Dihydroxyacetone phosphate + Glyceraldehyde 3-phosphate  (cytosol)
   Genes: WP_048496096.1

8. Triose-phosphate isomerase (TPI), EC 5.3.1.1
   Dihydroxyacetone phosphate <=> Glyceraldehyde 3-phosphate  (cytosol)
   Genes: WP_048494957.1 or WP_082146485.1

9. Glyceraldehyde-3-phosphate dehydrogenase (GAPD), EC 1.2.1.59
   Glyceraldehyde 3-phosphate + Nicotinamide adenine dinucleotide + Phosphate <=> 3-Phospho-D-glyceroyl phosphate + H+ + Nicotinamide adenine dinucleotide - reduced  (cytosol)
   Genes: WP_048494975.1 or WP_048495058.1 or WP_048496624.1

10. Glyceraldehyde-3-phosphate dehydrogenase (NAD(P)+) (phosphorylating) (GAPDi_nadp), EC 1.2.1.59
   3-Phospho-D-glyceroyl phosphate + H+ + Nicotinamide adenine dinucleotide phosphate - reduced => Glyceraldehyde 3-phosphate + Nicotinamide adenine dinucleotide phosphate + Phosphate  (cytosol)
   Genes: WP_048496624.1

11. Phosphoglycerate kinase (PGK), EC 2.7.2.3
   3-Phospho-D-glycerate + ATP <=> 3-Phospho-D-glyceroyl phosphate + ADP  (cytosol)
   Genes: WP_048496097.1

12. Hexokinase (D-glucose:ATP) (HEX1), EC 2.7.1.2
   ATP + D-Glucose => ADP + D-Glucose 6-phosphate + H+  (cytosol)
   Genes: WP_048494973.1

13. Glucose-6-phosphate isomerase (PGI), EC 5.3.1.9
   D-Glucose 6-phosphate <=> D-Fructose 6-phosphate  (cytosol)
   Genes: WP_048497695.1

14. Phosphoglycerate mutase (PGM), EC 5.4.2.12
   D-Glycerate 2-phosphate <=> 3-Phospho-D-glycerate  (cytosol)
   Genes: WP_048494749.1 or WP_048496274.1

15. Glycogen phosphorylase (GLCP)
   Glycogen + Phosphate => D-Glucose 1-phosphate  (cytosol)
   Genes: WP_048494630.1

16. Glucose-1-phosphate adenylyltransferase (GLGC), EC 2.7.7.27
   ATP + D-Glucose 1-phosphate + H+ => ADPglucose + Diphosphate  (cytosol)
   Genes: WP_048494627.1

17. Glycogen synthase (ADPGlc) (GLCS1), EC 2.4.1.21
   ADPglucose => ADP + Glycogen + H+  (cytosol)
   Genes: WP_048494629.1 or WP_048494792.1

Genes: WP_048494218.1, WP_048494958.1, WP_048496096.1, WP_048494975.1, WP_048495058.1, WP_048496624.1, WP_048494630.1, WP_048494629.1, WP_048494792.1, WP_048494627.1, WP_048494973.1, WP_048494478.1, WP_048496175.1, WP_048496326.1, WP_048497695.1, WP_048496097.1, WP_048494749.1, WP_048496274.1, WP_048496616.1, WP_048495031.1, WP_048494976.1, WP_048495014.1, WP_048494957.1, WP_082146485.1